Organism: Clostridium kluyveri DSM 555. Proteins placed by automatic annotation (unreviewed entries).

Sub-pathway: isocitrate from oxaloacetate
Step 1 of 2: citrate synthase (unknown stereospecificity) (EC 2.3.3.16); citrate (Si)-synthase (EC 2.3.3.1). Genes: CKL_0044 (A5N492)
  oxaloacetate + acetyl-CoA + H2O = citrate + CoA + H(+) [RHEA:16845]

Not placed at a step:
Other members. Genes: CKL_0974 (A5N6T5)

Pathway: tricarboxylic acid cycle (carbohydrate metabolism) in Clostridium kluyveri DSM 555.
